# Cyanoamino acid metabolism - Squalius cephalus (European chub)
KEGG pathway scep00460
Organism: Squalius cephalus (European chub)
The steps and any description are KEGG's general ones. This genome's genes are matched to them by orthology.
Only part of this genome's gene assignments is listed here.
Class: Metabolism > Metabolism of other amino acids

## Reactions
* L-Asparagine => L-Aspartate. L-Asparagine + H2O <=> L-Aspartate + Ammonia (R00485, EC 3.5.1.1). Catalysed by L-asparaginase / beta-aspartyl-peptidase: LOC307148834 (307148834), asrgl1 (307148918).
* 3-Cyano-L-alanine => gamma-Glutamyl-beta-cyanoalanine. 3-Cyano-L-alanine + L-Glutamate <=> gamma-Glutamyl-beta-cyanoalanine + H2O (R03970, EC 2.3.2.2). Catalysed by gamma-glutamyltranspeptidase / glutathione hydrolase / leukotriene-C4 hydrolase: ggt1b (307152819), ggt5a (307173667), ggt1a (307174102).
* 3-Aminopropiononitrile => gamma-Glutamyl-beta-aminopropiononitrile. 3-Aminopropiononitrile + L-Glutamate <=> gamma-Glutamyl-beta-aminopropiononitrile + H2O (R03971, EC 2.3.2.2). Catalysed by gamma-glutamyltranspeptidase / glutathione hydrolase / leukotriene-C4 hydrolase: ggt1b, ggt5a, ggt1a.
